Organism: Mus musculus (translated from human by orthology)
Evidence: text mining, prediction, high-throughput screens or automatic expansion of pathway diagrams; not curated as such by hand

Text-mined or predicted regulation:
Hif1a (Hypoxia-inducible factor 1-alpha) induces transcription of [this gene product] [ExTRI; PMID 20547241]
Tox3 (TOX high mobility group box family member 3) induces transcription of [this gene product] [ExTRI; PMID 21172805]
Transcription factors without a cited paper, each regulates transcription of [this gene product]: Cebpa, Egr1 [PAZAR, DoRothEA confidence D]; Ctcf, Ep300, Jund, Rad21, Sp1, Tcf12 [ENCODE-distal]; Pcgf2 [ReMap, DoRothEA confidence D]; Pou2f1, Usf1, Usf2 [RegNetwork, TRED, DoRothEA confidence D]

Target: Cited1
Identifier: P97769
Protein name: Cbp/p300-interacting transactivator 1